CTP biosynthesis via de novo pathway in Lutibacter agarilyticus

Class: Pyrimidine metabolism. Proteins placed by automatic annotation (unreviewed entries).

Sub-pathway: UDP from UMP (UMPK route)
Step 1 of 1: UMP kinase (EC 2.7.4.22). Genes: pyrH (SAMN06265371_10570, A0A238X7M6)
  UMP + ATP = UDP + ADP [RHEA:24400]

Sub-pathway: CTP from UDP
Step 2 of 2: CTP synthase (glutamine hydrolyzing) (EC 6.3.4.2). Genes: pyrG (SAMN06265371_11081, A0A238YRC0)
  UTP + L-glutamine + ATP + H2O = CTP + L-glutamate + ADP + phosphate + 2 H(+) [RHEA:26426]
  UTP + NH4(+) + ATP = CTP + ADP + phosphate + 2 H(+) [RHEA:16597]
  L-glutamine + H2O = L-glutamate + NH4(+) [RHEA:15889]
